# Glycolysis / Gluconeogenesis - Prevotella nigrescens
KEGG pathway pni00010
Organism: Prevotella nigrescens (Prokaryotes > Bacteria > Bacteroidota > Prevotella)
Genes are placed on KEGG's reference pathway by orthology. The organism may not use every step.
Only part of this genome's gene assignments is listed here.
Class: Metabolism > Carbohydrate metabolism

[Glycolysis (Embden-Meyerhof pathway), glucose => pyruvate (module M00001, partly present)]
1. alpha-D-Glucose => alpha-D-Glucose 6-phosphate. ATP + alpha-D-Glucose <=> ADP + alpha-D-Glucose 6-phosphate (R01786, EC 2.7.1.2). Catalysed by glucokinase: J5A59_08825.
2. alpha-D-Glucose 6-phosphate <=> D-Fructose 6-phosphate (R13199, EC 5.3.1.9). Catalysed by glucose-6-phosphate isomerase: J5A59_11435.
3. D-Fructose 6-phosphate => D-Fructose 1,6-bisphosphate. ATP + D-Fructose 6-phosphate <=> ADP + D-Fructose 1,6-bisphosphate (R00756, EC 2.7.1.11). Catalysed by 6-phosphofructokinase 1: pfkA (J5A59_09390).
4. D-Fructose 1,6-bisphosphate <=> Glycerone phosphate + D-Glyceraldehyde 3-phosphate (R01068, EC 4.1.2.13). Catalysed by fructose-bisphosphate aldolase, class II: J5A59_11660.
5. Glycerone phosphate <=> D-Glyceraldehyde 3-phosphate. Reaction R01015.
6. D-Glyceraldehyde 3-phosphate <=> 3-Phospho-D-glyceroyl phosphate. D-Glyceraldehyde 3-phosphate + Orthophosphate + NAD+ <=> 3-Phospho-D-glyceroyl phosphate + NADH + H+ (R01061, EC 1.2.1.12). Catalysed by glyceraldehyde 3-phosphate dehydrogenase (phosphorylating): gap (J5A59_10915).
7. 3-Phospho-D-glyceroyl phosphate <=> 3-Phospho-D-glycerate. Reaction R01512.
8. 3-Phospho-D-glycerate <=> 2-Phospho-D-glycerate. Reaction R01518.
9. 2-Phospho-D-glycerate <=> Phosphoenolpyruvate. 2-Phospho-D-glycerate <=> Phosphoenolpyruvate + H2O (R00658, EC 4.2.1.11). Catalysed by enolase 1/2/3: eno (J5A59_08345).
10. Phosphoenolpyruvate => Pyruvate. ATP + Pyruvate <=> ADP + Phosphoenolpyruvate (R00200, EC 2.7.1.40). Catalysed by pyruvate kinase: pyk (J5A59_10020).

[Further reactions]
Oxaloacetate => Phosphoenolpyruvate. ATP + Oxaloacetate <=> ADP + Phosphoenolpyruvate + CO2 (R00341, EC 4.1.1.49). Catalysed by phosphoenolpyruvate carboxykinase (ATP): pckA (J5A59_05800).
Pyruvate <=> Acetyl-CoA. 2 Reduced ferredoxin + Acetyl-CoA + CO2 + 2 H+ <=> 2 Oxidized ferredoxin + Pyruvate + CoA (R01196, EC 1.2.7.1, 1.2.7.11). Catalysed by 2-oxoglutarate/2-oxoacid ferredoxin oxidoreductase subunit alpha: J5A59_05010; 2-oxoglutarate/2-oxoacid ferredoxin oxidoreductase subunit beta: J5A59_05015, J5A59_10050; pyruvate-ferredoxin/flavodoxin oxidoreductase: nifJ (J5A59_00855).
Enzyme N6-(dihydrolipoyl)lysine <=> Enzyme N6-(lipoyl)lysine. Enzyme N6-(dihydrolipoyl)lysine + NAD+ <=> Enzyme N6-(lipoyl)lysine + NADH + H+ (R07618, EC 1.8.1.4). Catalysed by dihydrolipoyl dehydrogenase: lpdA (J5A59_08790).
beta-D-Glucose => beta-D-Glucose 6-phosphate. ATP + beta-D-Glucose <=> ADP + beta-D-Glucose 6-phosphate (R01600, EC 2.7.1.2). Catalysed by glucokinase: J5A59_08825.
alpha-D-Glucose 6-phosphate <=> beta-D-Glucose 6-phosphate (R02739, EC 5.3.1.9). Catalysed by glucose-6-phosphate isomerase: J5A59_11435.
alpha-D-Glucose 6-phosphate <=> beta-D-Fructose 6-phosphate (R02740, EC 5.3.1.9). Catalysed by glucose-6-phosphate isomerase: J5A59_11435.

[Modules complete in this genome]
Pyruvate oxidation, pyruvate => acetyl-CoA (M00307)
